Prupe.3G186200 targets
Prunus persica, PlantRegMap

Method: promoter scan with the factor's binding motif, no further support

Genes with the motif in their promoter (534):
Prupe.1G013200, Prupe.1G020200, Prupe.1G021100, Prupe.1G030500, Prupe.1G038500, Prupe.1G039500, Prupe.1G045900, Prupe.1G046800, Prupe.1G052100, Prupe.1G053600, Prupe.1G059300, Prupe.1G067600, Prupe.1G070400, Prupe.1G071600, Prupe.1G074400, Prupe.1G074600, Prupe.1G074800, Prupe.1G075000, Prupe.1G075200, Prupe.1G081100, Prupe.1G098200, Prupe.1G103100, Prupe.1G104300, Prupe.1G125300, Prupe.1G131800,
Prupe.1G138200, Prupe.1G138300, Prupe.1G139000, Prupe.1G142200, Prupe.1G150300, Prupe.1G152000, Prupe.1G164200, Prupe.1G167400, Prupe.1G181200, Prupe.1G186800, Prupe.1G188000, Prupe.1G203800, Prupe.1G204200, Prupe.1G204300, Prupe.1G204400, Prupe.1G207400, Prupe.1G209000, Prupe.1G210000, Prupe.1G210100, Prupe.1G211300, Prupe.1G213700, Prupe.1G213800, Prupe.1G216000, Prupe.1G219100, Prupe.1G222100,
Prupe.1G227400, Prupe.1G242800, Prupe.1G250400, Prupe.1G263400, Prupe.1G266400, Prupe.1G271500, Prupe.1G271800, Prupe.1G285800, Prupe.1G286600, Prupe.1G287300, Prupe.1G287400, Prupe.1G305300, Prupe.1G306900, Prupe.1G309400, Prupe.1G309500, Prupe.1G309600, Prupe.1G314900, Prupe.1G333900, Prupe.1G337000, Prupe.1G338100, Prupe.1G349400, Prupe.1G350000, Prupe.1G357500, Prupe.1G357600, Prupe.1G364100,
Prupe.1G368900, Prupe.1G369900, Prupe.1G373500, Prupe.1G374900, Prupe.1G375800, Prupe.1G376500, Prupe.1G378400, Prupe.1G379700, Prupe.1G388200, Prupe.1G400900, Prupe.1G401800, Prupe.1G410500, Prupe.1G411800, Prupe.1G413800, Prupe.1G414200, Prupe.1G415000, Prupe.1G419600, Prupe.1G430000, Prupe.1G430900, Prupe.1G433900, Prupe.1G434600, Prupe.1G443300, Prupe.1G446100, Prupe.1G451400, Prupe.1G454000,
Prupe.1G454300, Prupe.1G460700, Prupe.1G465300, Prupe.1G465500, Prupe.1G466100, Prupe.1G467700, Prupe.1G498900, Prupe.1G499400, Prupe.1G500500, Prupe.1G513000, Prupe.1G518500, Prupe.1G530400, Prupe.1G533100, Prupe.1G535700, Prupe.1G540900, Prupe.1G543900, Prupe.1G551300, Prupe.1G554600, Prupe.1G559900, Prupe.1G563900, Prupe.1G568400, Prupe.1G570300, Prupe.1G570400, Prupe.1G574700, Prupe.1G578900,
Prupe.1G585800, Prupe.1G585900, Prupe.1G587900, Prupe.2G003100, Prupe.2G026000, Prupe.2G027100, Prupe.2G032200, Prupe.2G036500, Prupe.2G037300, Prupe.2G043300, Prupe.2G044100, Prupe.2G044700, Prupe.2G055100, Prupe.2G056200, Prupe.2G062700, Prupe.2G065900, Prupe.2G077500, Prupe.2G081100, Prupe.2G105800, Prupe.2G114000, Prupe.2G114900, Prupe.2G117700, Prupe.2G132200, Prupe.2G138400, Prupe.2G141300,
Prupe.2G149500, Prupe.2G150600, Prupe.2G152400, Prupe.2G154500, Prupe.2G156400, Prupe.2G170300, Prupe.2G179600, Prupe.2G179900, Prupe.2G181100, Prupe.2G182300, Prupe.2G190800, Prupe.2G194000, Prupe.2G194700, Prupe.2G201800, Prupe.2G205300, Prupe.2G210800, Prupe.2G223500, Prupe.2G224800, Prupe.2G227000, Prupe.2G229200, Prupe.2G229300, Prupe.2G232200, Prupe.2G238000, Prupe.2G249200, Prupe.2G254300,
Prupe.2G255600, Prupe.2G257700, Prupe.2G277800, Prupe.2G280500, Prupe.2G280800, Prupe.2G289300, Prupe.2G303400, Prupe.2G310400, Prupe.2G315400, Prupe.2G316300, Prupe.2G316400, Prupe.2G322700, Prupe.2G323100, Prupe.2G329700, Prupe.3G010000, Prupe.3G013900, Prupe.3G020600, Prupe.3G038400, Prupe.3G050200, Prupe.3G052600, Prupe.3G056800, Prupe.3G071600, Prupe.3G077800, Prupe.3G081300, Prupe.3G081400,
Prupe.3G083800, Prupe.3G085800, Prupe.3G086000, Prupe.3G088400, Prupe.3G093600, Prupe.3G095900, Prupe.3G100500, Prupe.3G104300, Prupe.3G109000, Prupe.3G109500, Prupe.3G109600, Prupe.3G117000, Prupe.3G117700, Prupe.3G119400, Prupe.3G122900, Prupe.3G128400, Prupe.3G130300, Prupe.3G132300, Prupe.3G140300, Prupe.3G150300, Prupe.3G159400, Prupe.3G162700, Prupe.3G165800, Prupe.3G169700, Prupe.3G179200,
Prupe.3G180200, Prupe.3G181700, Prupe.3G184500, Prupe.3G190100, Prupe.3G199000, Prupe.3G199900, Prupe.3G205500, Prupe.3G212600, Prupe.3G226700, Prupe.3G232800, Prupe.3G233700, Prupe.3G240400, Prupe.3G249400, Prupe.3G261200, Prupe.3G267100, Prupe.3G270000, Prupe.3G272600, Prupe.3G272700, Prupe.3G281100, Prupe.3G284000, Prupe.3G289900, Prupe.3G297900, Prupe.3G305200, Prupe.3G310500, Prupe.3G311500,
Prupe.4G004200, Prupe.4G011600, Prupe.4G014900, Prupe.4G015100, Prupe.4G020400, Prupe.4G023200, Prupe.4G023300, Prupe.4G029400, Prupe.4G031300, Prupe.4G044400, Prupe.4G047100, Prupe.4G047200, Prupe.4G048900, Prupe.4G050200, Prupe.4G059200, Prupe.4G061000, Prupe.4G067300, Prupe.4G069200, Prupe.4G070400, Prupe.4G075300, Prupe.4G081800, Prupe.4G088900, Prupe.4G089800, Prupe.4G089900, Prupe.4G097700,
Prupe.4G115400, Prupe.4G131500, Prupe.4G131600, Prupe.4G144700, Prupe.4G147200, Prupe.4G148900, Prupe.4G164900, Prupe.4G172800, Prupe.4G177400, Prupe.4G184900, Prupe.4G187200, Prupe.4G189900, Prupe.4G191800, Prupe.4G198300, Prupe.4G204700, Prupe.4G230500, Prupe.4G242300, Prupe.4G246900, Prupe.4G250300, Prupe.4G250500, Prupe.4G257900, Prupe.4G259100, Prupe.4G264700, Prupe.4G264800, Prupe.4G266200,
Prupe.4G267200, Prupe.4G279300, Prupe.4G282200, Prupe.4G283600, Prupe.4G285700, Prupe.4G287100, Prupe.4G289400, Prupe.5G009300, Prupe.5G022100, Prupe.5G024700, Prupe.5G026100, Prupe.5G027900, Prupe.5G029200, Prupe.5G032900, Prupe.5G038900, Prupe.5G041000, Prupe.5G041100, Prupe.5G045600, Prupe.5G050100, Prupe.5G050400, Prupe.5G053300, Prupe.5G055500, Prupe.5G058100, Prupe.5G064400, Prupe.5G070100,
Prupe.5G078100, Prupe.5G089200, Prupe.5G100400, Prupe.5G100700, Prupe.5G117000, Prupe.5G135300, Prupe.5G141300, Prupe.5G145400, Prupe.5G150000, Prupe.5G158100, Prupe.5G161100, Prupe.5G168800, Prupe.5G169100, Prupe.5G175700, Prupe.5G181800, Prupe.5G185100, Prupe.5G186700, Prupe.5G193700, Prupe.5G201500, Prupe.5G209800, Prupe.5G232300, Prupe.5G242300, Prupe.6G004700, Prupe.6G011800, Prupe.6G015300,
Prupe.6G021300, Prupe.6G027400, Prupe.6G028100, Prupe.6G038700, Prupe.6G059000, Prupe.6G063300, Prupe.6G069200, Prupe.6G070000, Prupe.6G075600, Prupe.6G078500, Prupe.6G082800, Prupe.6G083000, Prupe.6G084100, Prupe.6G092900, Prupe.6G094600, Prupe.6G096000, Prupe.6G100200, Prupe.6G110400, Prupe.6G119700, Prupe.6G122400, Prupe.6G123100, Prupe.6G126400, Prupe.6G127000, Prupe.6G135500, Prupe.6G137000,
Prupe.6G142400, Prupe.6G152100, Prupe.6G155700, Prupe.6G156300, Prupe.6G159800, Prupe.6G159900, Prupe.6G162900, Prupe.6G168000, Prupe.6G169500, Prupe.6G177200, Prupe.6G185800, Prupe.6G196000, Prupe.6G199400, Prupe.6G201700, Prupe.6G204100, Prupe.6G205000, Prupe.6G221200, Prupe.6G229800, Prupe.6G234200, Prupe.6G241900, Prupe.6G248400, Prupe.6G254100, Prupe.6G257800, Prupe.6G265700, Prupe.6G267600,
Prupe.6G280600, Prupe.6G282200, Prupe.6G288000, Prupe.6G291200, Prupe.6G297200, Prupe.6G299100, Prupe.6G303300, Prupe.6G315500, Prupe.6G326800, Prupe.6G331800, Prupe.6G331900, Prupe.6G334900, Prupe.6G337600, Prupe.6G347400, Prupe.6G359800, Prupe.6G365700, Prupe.7G001700, Prupe.7G001800, Prupe.7G006000, Prupe.7G007400, Prupe.7G010600, Prupe.7G014800, Prupe.7G019600, Prupe.7G024400, Prupe.7G027100,
Prupe.7G031600, Prupe.7G035100, Prupe.7G038200, Prupe.7G041600, Prupe.7G049600, Prupe.7G050500, Prupe.7G055700, Prupe.7G059200, Prupe.7G068100, Prupe.7G075800, Prupe.7G081900, Prupe.7G082000, Prupe.7G083500, Prupe.7G085300, Prupe.7G102000, Prupe.7G103700, Prupe.7G103900, Prupe.7G110300, Prupe.7G113400, Prupe.7G116900, Prupe.7G122400, Prupe.7G139600, Prupe.7G150400, Prupe.7G151100, Prupe.7G151200,
Prupe.7G155700, Prupe.7G166100, Prupe.7G179900, Prupe.7G185300, Prupe.7G208200, Prupe.7G209600, Prupe.7G210900, Prupe.7G217500, Prupe.7G220500, Prupe.7G235300, Prupe.7G237000, Prupe.7G237700, Prupe.7G238900, Prupe.7G243500, Prupe.7G243700, Prupe.7G244700, Prupe.7G245600, Prupe.7G248400, Prupe.7G250500, Prupe.7G253200, Prupe.7G253300, Prupe.7G257400, Prupe.7G267200, Prupe.7G270500, Prupe.8G008400,
Prupe.8G013000, Prupe.8G015200, Prupe.8G015700, Prupe.8G018600, Prupe.8G020300, Prupe.8G030300, Prupe.8G033400, Prupe.8G033500, Prupe.8G041900, Prupe.8G046300, Prupe.8G047400, Prupe.8G052100, Prupe.8G062000, Prupe.8G062200, Prupe.8G069400, Prupe.8G074900, Prupe.8G075000, Prupe.8G076300, Prupe.8G076500, Prupe.8G078400, Prupe.8G082400, Prupe.8G084900, Prupe.8G091000, Prupe.8G106500, Prupe.8G106700,
Prupe.8G107500, Prupe.8G113800, Prupe.8G114100, Prupe.8G119900, Prupe.8G125100, Prupe.8G129400, Prupe.8G129500, Prupe.8G134300, Prupe.8G142500, Prupe.8G145900, Prupe.8G155100, Prupe.8G159500, Prupe.8G165500, Prupe.8G165900, Prupe.8G172400, Prupe.8G177800, Prupe.8G186400, Prupe.8G187600, Prupe.8G195500, Prupe.8G217100, Prupe.8G221200, Prupe.8G221300, Prupe.8G222000, Prupe.8G241700, Prupe.8G247200,
Prupe.8G250900, Prupe.8G252200, Prupe.8G255400, Prupe.8G255900, Prupe.8G256400, Prupe.8G261000, Prupe.8G261200, Prupe.8G265600, Prupe.8G269300
